# Ca10
Organism: Rattus norvegicus (translated from human by orthology)
Identifier: M0R8A5

Regulation collected from pathway and interaction resources:
A0A0G2JSI8 regulates transcription of Ca10 [HTRIdb; PMID 20610535]